Phosphatidylinositol phosphate biosynthesis in Sciurus vulgaris

Class: Phospholipid metabolism. Proteins placed by automatic annotation (unreviewed entries).

Member: phosphatidylinositol-4,5-bisphosphate 3-kinase (EC 2.7.1.153); non-specific serine/threonine protein kinase (EC 2.7.11.1); phosphatidylinositol 3-kinase (EC 2.7.1.137); phosphatidylinositol-4-phosphate 3-kinase (EC 2.7.1.154). Genes: PIK3CG (A0A8D2DSH5)
  a 1,2-diacyl-sn-glycero-3-phospho-(1D-myo-inositol-4,5-bisphosphate) + ATP = a 1,2-diacyl-sn-glycero-3-phospho-(1D-myo-inositol-3,4,5-trisphosphate) + ADP + H(+) [RHEA:21292]
  L-seryl-[protein] + ATP = O-phospho-L-seryl-[protein] + ADP + H(+) [RHEA:17989]
  a 1,2-diacyl-sn-glycero-3-phospho-(1D-myo-inositol) + ATP = a 1,2-diacyl-sn-glycero-3-phospho-(1D-myo-inositol-3-phosphate) + ADP + H(+) [RHEA:12709]
  a 1,2-diacyl-sn-glycero-3-phospho-(1D-myo-inositol 4-phosphate) + ATP = a 1,2-diacyl-sn-glycero-3-phospho-(1D-myo-inositol-3,4-bisphosphate) + ADP + H(+) [RHEA:18373]
Member: phosphatidylinositol-4,5-bisphosphate 3-kinase (EC 2.7.1.153); non-specific serine/threonine protein kinase (EC 2.7.11.1); phosphatidylinositol 3-kinase (EC 2.7.1.137). Genes: PIK3CA (A0A8D2B2A2)
  a 1,2-diacyl-sn-glycero-3-phospho-(1D-myo-inositol-4,5-bisphosphate) + ATP = a 1,2-diacyl-sn-glycero-3-phospho-(1D-myo-inositol-3,4,5-trisphosphate) + ADP + H(+) [RHEA:21292]
  L-seryl-[protein] + ATP = O-phospho-L-seryl-[protein] + ADP + H(+) [RHEA:17989]
  1-octadecanoyl-2-(5Z,8Z,11Z,14Z)-eicosatetraenoyl-sn-glycero-3-phospho-1D-myo-inositol 4,5-bisphosphate + ATP = 1-octadecanoyl-2-(5Z,8Z,11Z,14Z-eicosatetraenoyl)-sn-glycero-3-phospho-(1D-myo-inositol 3,4,5-triphosphate) + ADP + H(+) [RHEA:43396]
  a 1,2-diacyl-sn-glycero-3-phospho-(1D-myo-inositol) + ATP = a 1,2-diacyl-sn-glycero-3-phospho-(1D-myo-inositol-3-phosphate) + ADP + H(+) [RHEA:12709]
  1,2-dioctanoyl-sn-glycero-3-phospho-(1D-myo-inositol-4,5-bisphosphate) + ATP = 1,2-dioctanoyl-sn-glycero-3-phospho-(1D-myo-inositol-3,4,5-trisphosphate) + ADP + H(+) [RHEA:55632]
Member: phosphatidylinositol-4,5-bisphosphate 3-kinase (EC 2.7.1.153); phosphatidylinositol 3-kinase (EC 2.7.1.137). Genes: PIK3CD (A0A8D2AVX8)
  a 1,2-diacyl-sn-glycero-3-phospho-(1D-myo-inositol-4,5-bisphosphate) + ATP = a 1,2-diacyl-sn-glycero-3-phospho-(1D-myo-inositol-3,4,5-trisphosphate) + ADP + H(+) [RHEA:21292]
  1-octadecanoyl-2-(5Z,8Z,11Z,14Z)-eicosatetraenoyl-sn-glycero-3-phospho-1D-myo-inositol 4,5-bisphosphate + ATP = 1-octadecanoyl-2-(5Z,8Z,11Z,14Z-eicosatetraenoyl)-sn-glycero-3-phospho-(1D-myo-inositol 3,4,5-triphosphate) + ADP + H(+) [RHEA:43396]
  a 1,2-diacyl-sn-glycero-3-phospho-(1D-myo-inositol) + ATP = a 1,2-diacyl-sn-glycero-3-phospho-(1D-myo-inositol-3-phosphate) + ADP + H(+) [RHEA:12709]
